MapMan bin: Chromatin organisation > post-translational histone modification > histone lysine methylation > class-I histone methyltransferase activities > PRC2 histone methylation complex > associated protein factors > chromatin-silencing modulator (BLI)
Species: Vanilla planifolia
Database: MapMan bin assignment (PLAZA 5.0)
Identifier: 12.3.3.2.1.2.3
Parent bin: Chromatin organisation > post-translational histone modification > histone lysine methylation > class-I histone methyltransferase activities > PRC2 histone methylation complex > associated protein factors

Genes assigned to this bin (2):
- HPP92_014197
- HPP92_026454
